Organism: Aspergillus fumigatus Af293. Proteins placed by automatic annotation (unreviewed entries).

Sub-pathway: UMP from uridine
Step 1 of 1: uridine/cytidine kinase (EC 2.7.1.48). Genes: AFUA_2G05430 (Q4WHH0)
  cytidine + ATP = CMP + ADP + H(+) [RHEA:24674]
  uridine + ATP = UMP + ADP + H(+) [RHEA:16825]

Pathway: UMP biosynthesis via salvage pathway (pyrimidine metabolism) in Aspergillus fumigatus Af293.
